Organism: Pseudomonas fluvialis. Proteins placed by automatic annotation (unreviewed entries).

Sub-pathway: (R)-pantoate from 3-methyl-2-oxobutanoate
Step 1 of 2: 3-methyl-2-oxobutanoate hydroxymethyltransferase (EC 2.1.2.11). Genes: panB (HNP49_001745, A0A7X0BSD8)
  (6R)-5,10-methylene-5,6,7,8-tetrahydrofolate + 3-methyl-2-oxobutanoate + H2O = 2-dehydropantoate + (6S)-5,6,7,8-tetrahydrofolate [RHEA:11824]
Step 2 of 2: 2-dehydropantoate 2-reductase (EC 1.1.1.169). Genes: HNP49_000094 (A0A7X0BRH5), HNP49_001842 (A0A7X0EU13)
  (R)-pantoate + NADP(+) = 2-dehydropantoate + NADPH + H(+) [RHEA:16233]

Sub-pathway: (R)-pantothenate from (R)-pantoate and beta-alanine
Step 1 of 1: pantoate--beta-alanine ligase (AMP-forming) (EC 6.3.2.1). Genes: panC (HNP49_001746, A0A7X0BRJ8)
  (R)-pantoate + beta-alanine + ATP = (R)-pantothenate + AMP + diphosphate + H(+) [RHEA:10912]

Pathway: (R)-pantothenate biosynthesis (cofactor biosynthesis) in Pseudomonas fluvialis.
